Oxidative phosphorylation in Aspergillus caelatus

Class: Energy metabolism. Proteins placed by automatic annotation (unreviewed entries).

Other members. Genes: BDV27DRAFT_161388 (A0A5N6ZUX1), BDV27DRAFT_131895 (A0A5N7A130), BDV27DRAFT_127860 (A0A5N7A5E6), BDV27DRAFT_122152 (A0A5N7AF65)
